# Aminoacyl-tRNA biosynthesis - Turneriella parva
KEGG pathway tpx00970
Organism: Turneriella parva (Prokaryotes > Bacteria > Spirochaetota > Turneriella)
The steps and any description are KEGG's general ones. This genome's genes are matched to them by orthology.
Class: Genetic Information Processing > Translation

## Reactions
* L-Tyrosine => L-Tyrosyl-tRNA(Tyr). ATP + L-Tyrosine + tRNA(Tyr) <=> AMP + Diphosphate + L-Tyrosyl-tRNA(Tyr) (R02918, EC 6.1.1.1). Catalysed by tyrosyl-tRNA synthetase: Turpa_3126.
* L-Alanine => L-Alanyl-tRNA. ATP + L-Alanine + tRNA(Ala) <=> AMP + Diphosphate + L-Alanyl-tRNA (R03038, EC 6.1.1.7). Catalysed by alanyl-tRNA synthetase: Turpa_2578.
* L-Arginine => L-Arginyl-tRNA(Arg). ATP + L-Arginine + tRNA(Arg) <=> AMP + Diphosphate + L-Arginyl-tRNA(Arg) (R03646, EC 6.1.1.19). Catalysed by arginyl-tRNA synthetase: Turpa_0158.
* L-Asparaginyl-tRNA(Asn) => L-Aspartyl-tRNA(Asn). L-Asparaginyl-tRNA(Asn) + L-Glutamate + Orthophosphate + ADP <=> L-Aspartyl-tRNA(Asn) + L-Glutamine + ATP + H2O (R04212, EC 6.3.5.6). Catalysed by aspartyl-tRNA(Asn)/glutamyl-tRNA(Gln) amidotransferase subunit A: Turpa_0355; aspartyl-tRNA(Asn)/glutamyl-tRNA(Gln) amidotransferase subunit B: Turpa_2947; aspartyl-tRNA(Asn)/glutamyl-tRNA(Gln) amidotransferase subunit C: Turpa_0521.
* L-Cysteine => L-Cysteinyl-tRNA(Cys). ATP + L-Cysteine + tRNA(Cys) <=> AMP + Diphosphate + L-Cysteinyl-tRNA(Cys) (R03650, EC 6.1.1.16). Catalysed by cysteinyl-tRNA synthetase: Turpa_0625.
* L-Glutamate => L-Glutamyl-tRNA(Gln). ATP + L-Glutamate + tRNA(Gln) <=> AMP + Diphosphate + L-Glutamyl-tRNA(Gln) (R03651, EC 6.1.1.24). Catalysed by nondiscriminating glutamyl-tRNA synthetase: Turpa_0205.
* Glutaminyl-tRNA => L-Glutamyl-tRNA(Gln). Glutaminyl-tRNA + L-Glutamate + Orthophosphate + ADP <=> L-Glutamyl-tRNA(Gln) + L-Glutamine + ATP + H2O (R03905, EC 6.3.5.7). Catalysed by aspartyl-tRNA(Asn)/glutamyl-tRNA(Gln) amidotransferase subunit A: Turpa_0355; aspartyl-tRNA(Asn)/glutamyl-tRNA(Gln) amidotransferase subunit B: Turpa_2947; aspartyl-tRNA(Asn)/glutamyl-tRNA(Gln) amidotransferase subunit C: Turpa_0521.
* Glycine => Glycyl-tRNA(Gly). ATP + Glycine + tRNA(Gly) <=> AMP + Diphosphate + Glycyl-tRNA(Gly) (R03654, EC 6.1.1.14). Catalysed by glycyl-tRNA synthetase alpha chain: Turpa_2790; glycyl-tRNA synthetase beta chain: Turpa_2180.
* L-Histidine => L-Histidyl-tRNA(His). ATP + L-Histidine + tRNA(His) <=> AMP + Diphosphate + L-Histidyl-tRNA(His) (R03655, EC 6.1.1.21). Catalysed by histidyl-tRNA synthetase: Turpa_0353.
* L-Isoleucine => L-Isoleucyl-tRNA(Ile). ATP + L-Isoleucine + tRNA(Ile) <=> AMP + Diphosphate + L-Isoleucyl-tRNA(Ile) (R03656, EC 6.1.1.5). Catalysed by isoleucyl-tRNA synthetase: Turpa_3209.
* L-Leucine => L-Leucyl-tRNA. ATP + L-Leucine + tRNA(Leu) <=> AMP + Diphosphate + L-Leucyl-tRNA (R03657, EC 6.1.1.4). Catalysed by leucyl-tRNA synthetase: Turpa_0238.
* L-Lysine => L-Lysyl-tRNA. ATP + L-Lysine + tRNA(Lys) <=> AMP + Diphosphate + L-Lysyl-tRNA (R03658, EC 6.1.1.6). Catalysed by lysyl-tRNA synthetase, class II: Turpa_2174.
* L-Methionine => L-Methionyl-tRNA. ATP + L-Methionine + tRNA(Met) <=> AMP + Diphosphate + L-Methionyl-tRNA (R03659, EC 6.1.1.10). Catalysed by methionyl-tRNA synthetase: Turpa_3213.
* L-Methionyl-tRNA + 10-Formyltetrahydrofolate <=> Tetrahydrofolate + N-Formylmethionyl-tRNA (R03940, EC 2.1.2.9). Catalysed by methionyl-tRNA formyltransferase: Turpa_2063.
* L-Phenylalanine => L-Phenylalanyl-tRNA(Phe). ATP + L-Phenylalanine + tRNA(Phe) <=> AMP + Diphosphate + L-Phenylalanyl-tRNA(Phe) (R03660, EC 6.1.1.20). Catalysed by phenylalanyl-tRNA synthetase alpha chain: Turpa_2273; phenylalanyl-tRNA synthetase beta chain: Turpa_2272.
* L-Proline => L-Prolyl-tRNA(Pro). ATP + L-Proline + tRNA(Pro) <=> AMP + Diphosphate + L-Prolyl-tRNA(Pro) (R03661, EC 6.1.1.15). Catalysed by prolyl-tRNA synthetase: Turpa_2046.
* L-Serine => L-Seryl-tRNA(Ser). ATP + L-Serine + tRNA(Ser) <=> AMP + Diphosphate + L-Seryl-tRNA(Ser) (R03662, EC 6.1.1.11). Catalysed by seryl-tRNA synthetase: Turpa_0505.
* L-Threonine => L-Threonyl-tRNA(Thr). ATP + L-Threonine + tRNA(Thr) <=> AMP + Diphosphate + L-Threonyl-tRNA(Thr) (R03663, EC 6.1.1.3). Catalysed by threonyl-tRNA synthetase: Turpa_0699.
* L-Tryptophan => L-Tryptophanyl-tRNA(Trp). ATP + L-Tryptophan + tRNA(Trp) <=> AMP + Diphosphate + L-Tryptophanyl-tRNA(Trp) (R03664, EC 6.1.1.2). Catalysed by tryptophanyl-tRNA synthetase: Turpa_3838.
* L-Valine => L-Valyl-tRNA(Val). ATP + L-Valine + tRNA(Val) <=> AMP + Diphosphate + L-Valyl-tRNA(Val) (R03665, EC 6.1.1.9). Catalysed by valyl-tRNA synthetase: Turpa_0146.
* L-Aspartate => L-Aspartyl-tRNA(Asp). tRNA(Asp) + L-Aspartate + ATP <=> L-Aspartyl-tRNA(Asp) + Diphosphate + AMP (R05577, EC 6.1.1.12). Catalysed by aspartyl-tRNA synthetase: Turpa_3647.
* L-Glutamate => L-Glutamyl-tRNA(Glu). tRNA(Glu) + L-Glutamate + ATP <=> L-Glutamyl-tRNA(Glu) + Diphosphate + AMP (R05578, EC 6.1.1.24). Catalysed by nondiscriminating glutamyl-tRNA synthetase: Turpa_0205.
* L-Serine => L-Seryl-tRNA(Sec). ATP + L-Serine + tRNA(Sec) <=> AMP + Diphosphate + L-Seryl-tRNA(Sec) (R08218, EC 6.1.1.11). Catalysed by seryl-tRNA synthetase: Turpa_0505.

## Other genes on the map
* Turpa_R0041: tRNA-Asp [K14221]
* Turpa_R0031: tRNA-Trp [K14235]

## Compounds on the reference map, across all species
L-Glutamate; Glycine; L-Alanine; L-Lysine; L-Aspartate; L-Arginine; L-Glutamine; L-Serine; L-Methionine; L-Tryptophan; L-Phenylalanine; L-Tyrosine; L-Cysteine; Tetrahydrofolate; L-Leucine; L-Histidine; L-Proline; L-Asparagine; L-Valine; L-Threonine; 10-Formyltetrahydrofolate; L-Isoleucine; L-Alanyl-tRNA; O-Phospho-L-serine; L-Lysyl-tRNA; L-Leucyl-tRNA; L-Arginyl-tRNA(Arg); Glutaminyl-tRNA; Glycyl-tRNA(Gly); L-Methionyl-tRNA; L-Seryl-tRNA(Ser); L-Valyl-tRNA(Val); L-Prolyl-tRNA(Pro); L-Tyrosyl-tRNA(Tyr); L-Aspartyl-tRNA(Asp); L-Glutamyl-tRNA(Glu); L-Histidyl-tRNA(His); L-Threonyl-tRNA(Thr); L-Cysteinyl-tRNA(Cys); L-Isoleucyl-tRNA(Ile); N-Formylmethionyl-tRNA; L-Asparaginyl-tRNA(Asn); L-Phenylalanyl-tRNA(Phe); L-Tryptophanyl-tRNA(Trp); L-Glutamyl-tRNA(Gln); L-Aspartyl-tRNA(Asn); L-Seryl-tRNA(Sec); L-Selenocysteinyl-tRNA(Sec); L-Pyrrolysine; O-Phosphoseryl-tRNA(Sec); O-Phosphoseryl-tRNA(Cys); L-Pyrrolysyl-tRNA(Pyl)
